Lipid metabolism > glycerolipid biosynthesis > phosphatidylcholine > phosphatidylcholine:diacylglycerol cholinephosphotransferase (PDCT)
Elaeis guineensis, MapMan bin assignment (PLAZA 5.0)

Identifier: 5.2.5.7
Parent bin: Lipid metabolism > glycerolipid biosynthesis > phosphatidylcholine

Genes assigned to this bin (1):
- p5.00_sc00001_p0867
